Organism: Lachnellula hyalina. Proteins placed by automatic annotation (unreviewed entries).

Sub-pathway: L-cysteine from L-homocysteine and L-serine
Step 1 of 2: cystathionine beta-synthase (EC 4.2.1.22). Genes: CYS4 (LHYA1_G003461, A0A8H8U207)
  L-homocysteine + L-serine = L,L-cystathionine + H2O [RHEA:10112]

Pathway: L-cysteine biosynthesis (amino-acid biosynthesis) in Lachnellula hyalina.
